MapMan bin: RNA processing > RNA modification > mRNA methylation > adenosine N6-methylation > adenosine N6-methyltransferase complex
Species: Davidia involucrata
Database: MapMan bin assignment (PLAZA 5.0)
Identifier: 16.5.8.1.1
Parent bin: RNA processing > RNA modification > mRNA methylation > adenosine N6-methylation
Child terms with annotated genes: RNA processing > RNA modification > mRNA methylation > adenosine N6-methylation > adenosine N6-methyltransferase complex > component MTA (1); RNA processing > RNA modification > mRNA methylation > adenosine N6-methylation > adenosine N6-methyltransferase complex > component MTB (2); RNA processing > RNA modification > mRNA methylation > adenosine N6-methylation > adenosine N6-methyltransferase complex > regulatory component FIP37 (2); RNA processing > RNA modification > mRNA methylation > adenosine N6-methylation > adenosine N6-methyltransferase complex > regulatory component VIR (2)

RNA processing > RNA modification > mRNA methylation > adenosine N6-methylation > adenosine N6-methyltransferase complex > component MTA (1):
Dinv12007

RNA processing > RNA modification > mRNA methylation > adenosine N6-methylation > adenosine N6-methyltransferase complex > component MTB (2):
Dinv13548, Dinv28407

RNA processing > RNA modification > mRNA methylation > adenosine N6-methylation > adenosine N6-methyltransferase complex > regulatory component FIP37 (2):
- Dinv20618
- Dinv38555

RNA processing > RNA modification > mRNA methylation > adenosine N6-methylation > adenosine N6-methyltransferase complex > regulatory component VIR (2):
Dinv12344, Dinv31767
